Organism: Holzapfeliella floricola DSM 23037 = JCM 16512. Proteins placed by automatic annotation (unreviewed entries).

Sub-pathway: S-adenosyl-L-methionine from L-methionine
Step 1 of 1: methionine adenosyltransferase (EC 2.5.1.6). Genes: metK (FC86_GL001042, A0A0R2DU07)
  L-methionine + ATP + H2O = S-adenosyl-L-methionine + phosphate + diphosphate [RHEA:21080]

Pathway: S-adenosyl-L-methionine biosynthesis (amino-acid biosynthesis) in Holzapfeliella floricola DSM 23037 = JCM 16512.
